MapMan bin: Coenzyme metabolism > molybdenum cofactor biosynthesis > modification
Species: Physcomitrium patens
Database: MapMan bin assignment (MapMan store resource 542)
Identifier: 7.1.4
Parent bin: Coenzyme metabolism > molybdenum cofactor biosynthesis
Child terms with annotated genes: Coenzyme metabolism > molybdenum cofactor biosynthesis > modification > molybdopterin sulfurase (ABA3) (1)

Coenzyme metabolism > molybdenum cofactor biosynthesis > modification > molybdopterin sulfurase (ABA3) (1):
pp3c5_23340v3.1
